EMBL GEMs Coleofasciculus chthonoplastes PCC 7420: Methylglyoxal Metabolism
Organism: Coleofasciculus chthonoplastes PCC 7420
5 reactions and 7 genes.
The model file names no subsystems; reactions are grouped by the subsystem or pathway that their identifiers have in BiGG, VMH, KEGG or MetaCyc, so a group may be only a fragment of its pathway.

1. Lacaldehyde reductase (R-propane-1,2-diol forming), EC 1.1.1.77
   H+ + D-Lactaldehyde + NADH <=> (R)-Propane-1,2-diol + NAD+  (cytosol)

2. Methylglyoxal synthase, EC 4.2.3.3
   Dihydroxyacetone phosphate => Methylglyoxal + Phosphate  (cytosol)
   Genes: WP_006102002.1 (can also be spontaneous)

3. Aldose reductase (methylglyoxal), EC 1.1.1.-
   H+ + Methylglyoxal + NADPH => Acetol + NADP+  (cytosol)
   Genes: WP_006101859.1 or WP_044209959.1

4. Lactoylglutathione lyase, EC 4.4.1.5
   Reduced glutathione + Methylglyoxal => (R)-S-Lactoylglutathione  (cytosol)
   Genes: WP_006097827.1 or WP_006098088.1

5. Hydroxyacylglutathione hydrolase, EC 3.1.2.6
   H2O + (R)-S-Lactoylglutathione => Reduced glutathione + H+ + D-Lactate  (cytosol)
   Genes: WP_006102217.1 or WP_006103268.1

Genes: WP_006101859.1, WP_044209959.1, WP_006102217.1, WP_006103268.1, WP_006097827.1, WP_006098088.1, WP_006102002.1